Organism: Jannaschia CCS1, genome GCF_000013565.1 (Alphaproteobacteria); 5 of 5 orthologous groups of one pathway present.

- DeoD, Purine-nucleoside phosphorylase (COG0813; EC 2.4.2.1): JANN_RS04060 (WP_011453924.1, 234 aa)
- XapA, Purine nucleoside phosphorylase (COG0005; EC 2.4.2.1): JANN_RS16255 (WP_011456328.1, 289 aa)
- Apt, Adenine/guanine phosphoribosyltransferases (COG0503; EC 2.4.2.7): JANN_RS16280 (WP_085943410.1, 178 aa), JANN_RS16420 (WP_011456361.1, 228 aa)
- HptA, Hypoxanthine-guanine phosphoribosyltransferase (COG0634; EC 2.4.2.8): JANN_RS11295 (WP_011455351.1, 179 aa)
- Hpt1, Hypoxanthine phosphoribosyltransferase (COG2236; EC  2.4.2.8;EC 2.4.2.22): JANN_RS12535 (WP_011455598.1, 172 aa)

Pathway or system: Purine salvage.
